# Cationic antimicrobial peptide (CAMP) resistance - Bradyrhizobium oligotrophicum
KEGG pathway aol01503
Organism: Bradyrhizobium oligotrophicum (Prokaryotes > Bacteria > Alphaproteobacteria > Bradyrhizobium)
Derived from the reference map by orthology, which does not show that the pathway is active here.
Class: Human Diseases > Drug resistance: antimicrobial

Cationic antimicrobial peptides (CAMPs) play an important role in host defense against microbial infection and are key components of the innate immune response. These are found among all classes of life ranging from prokaryotes to humans. In addition to the natural peptides, thousands of synthetic variants have been produced. CAMPs weaken the integrity of the bacterial inner and outer membranes and subsequently kill bacterial cells. On the other hand, bacteria have developed a number of mechanisms against CAMPs. These resistance mechanisms include decreased affinity to CAMPs by substitution of anionic cell surface constituents with cationic molecules; biosynthesis and crosslinking of cell envelope components; external trapping mechanisms that bind or neutralize the CAMPs by direct secretion of proteins, or the release of CAMPs binding molecules from the host cell surface; membrane efflux pumps; and production of peptidases.

Interactions and regulation (reference wiring, genes placed by orthology)
* S58_08660 [prtC]/S58_10950 [prtC] inhibits LL-37.
* S58_12200 [acrA]/S58_43020 [acrA]/S58_52180 [acrA] binds S58_05190 [acrB] group (S58_05190 [acrB], S58_12210 [acrB], S58_43030 [acrB], S58_52190 [acrB]).
* The complex of S58_12200 [acrA]/S58_43020 [acrA]/S58_52180 [acrA] + S58_05190 [acrB] group binds S58_39300 [tolC]/S58_49550 [tolC].
* S58_34630 [lpxA] activates KDO2-lipid A.

Genes
* S58_08660: conserved hypothetical protein [K01406; EC 3.4.24.40]
* S58_10950: conserved exported hypothetical protein [K01406; EC 3.4.24.40]
* S58_36710: putative N-acetylmuramoyl-L-alanine amidase [K01448; EC 3.5.1.28]
* S58_20330: serine protease do-like [K04771; EC 3.4.21.107]
* S58_34490: conserved exported hypothetical protein [K04771; EC 3.4.21.107]
* S58_48780: putative serine protease do-like precursor [K04771; EC 3.4.21.107]
* S58_49240: serine protease do-like precursor [K04771; EC 3.4.21.107]
* S58_12200: putative component of multidrug efflux pump, AcrB/AcrD/AcrF family [K03585]
* S58_43020: putative membrane fusion protein, component of an efflux pump, RND family, MFP subunit [K03585]
* S58_52180: RND efflux membrane fusion protein [K03585]
* S58_05190: putative multidrug efflux transporter, AcrB/AcrD/AcrF family [K18138]
* S58_12210: putative component of multidrug efflux pump, AcrB/AcrD/AcrF family [K18138]
* S58_43030: AcrB/AcrD/AcrF family cation mulitdrug efflux protein [K18138]
* S58_52190: AcrB/AcrD/AcrF family mulitdrug efflux protein [K18138]
* S58_39300: putative outer membrane protein TolC precursor [K12340]
* S58_49550: putative outer TolC membrane protein [K12340]
* S58_34630: UDP-N-acetylglucosamine acyltransferase [K00677; EC 2.3.1.129]
